A KEGG organism pathway
Organism: Pelodictyon luteolum (Prokaryotes > Bacteria > Chlorobiota > Pelodictyon)
Projected from a reference pathway through KEGG orthologs, so not all of it need apply to this organism.

## Reaction sequence 1
(1) L-Aspartate => 4-Phospho-L-aspartate. ATP + L-Aspartate <=> ADP + 4-Phospho-L-aspartate (R00480, EC 2.7.2.4). Catalysed by aspartate kinase: Plut_2060; bifunctional aspartokinase / homoserine dehydrogenase 1: Plut_1983.
(2) 4-Phospho-L-aspartate => L-Aspartate 4-semialdehyde. L-Aspartate 4-semialdehyde + Orthophosphate + NADP+ <=> 4-Phospho-L-aspartate + NADPH + H+ (R02291, EC 1.2.1.11). Catalysed by aspartate-semialdehyde dehydrogenase: Plut_0277.
(3) L-Aspartate 4-semialdehyde <=> L-Homoserine. L-Homoserine + NAD+ <=> L-Aspartate 4-semialdehyde + NADH + H+ (R01773, EC 1.1.1.3). Catalysed by bifunctional aspartokinase / homoserine dehydrogenase 1: Plut_1983. Alternatively: L-Homoserine + NADP+ <=> L-Aspartate 4-semialdehyde + NADPH + H+ (R01775, EC 1.1.1.3). Catalysed by bifunctional aspartokinase / homoserine dehydrogenase 1: Plut_1983.
(4) L-Homoserine => O-Phospho-L-homoserine. ATP + L-Homoserine <=> ADP + O-Phospho-L-homoserine (R01771, EC 2.7.1.39). Catalysed by homoserine kinase: Plut_1986.
(5) O-Phospho-L-homoserine => L-Threonine. O-Phospho-L-homoserine + H2O <=> L-Threonine + Orthophosphate (R01466, EC 4.2.3.1). Catalysed by threonine synthase: Plut_1987.

## Reaction sequence 2
(1) Glycine + Lipoylprotein <=> [Protein]-S8-aminomethyldihydrolipoyllysine + CO2 (R03425, EC 1.4.4.2). Catalysed by glycine cleavage system P protein (glycine dehydrogenase) subunit 1: Plut_1614; glycine cleavage system P protein (glycine dehydrogenase) subunit 2: Plut_0127.
(2) [Protein]-S8-aminomethyldihydrolipoyllysine + Tetrahydrofolate <=> Dihydrolipoylprotein + 5,10-Methylenetetrahydrofolate + Ammonia (R04125, EC 2.1.2.10). Catalysed by glycine cleavage system T protein (aminomethyltransferase): Plut_0396.
(3) Dihydrolipoylprotein => Lipoylprotein. Dihydrolipoylprotein + NAD+ <=> Lipoylprotein + NADH + H+ (R03815, EC 1.8.1.4). Catalysed by dihydrolipoyl dehydrogenase: Plut_0784.
(4) From the substrate of step 2: Glycine + Tetrahydrofolate => Ammonia + 5,10-Methylenetetrahydrofolate. Glycine + Tetrahydrofolate + NAD+ <=> 5,10-Methylenetetrahydrofolate + Ammonia + CO2 + NADH + H+ (R01221, EC 1.4.1.27). Catalysed by glycine cleavage system P protein (glycine dehydrogenase) subunit 1: Plut_1614; glycine cleavage system P protein (glycine dehydrogenase) subunit 2: Plut_0127; dihydrolipoyl dehydrogenase: Plut_0784; glycine cleavage system T protein (aminomethyltransferase): Plut_0396; glycine cleavage system H protein: Plut_1615.

## Further reactions
* Glycine <=> L-Serine. 5,10-Methylenetetrahydrofolate + Glycine + H2O <=> Tetrahydrofolate + L-Serine (R00945, EC 2.1.2.1). Catalysed by glycine hydroxymethyltransferase: Plut_1590.
* O-Phospho-L-serine => L-Serine. O-Phospho-L-serine + H2O <=> L-Serine + Orthophosphate (R00582, EC 3.1.3.3). Catalysed by phosphoserine phosphatase: Plut_1948.
* L-Serine + L-Homocysteine => L-Cystathionine. L-Serine + L-Homocysteine <=> L-Cystathionine + H2O (R01290, EC 4.2.1.22). Catalysed by cystathionine beta-synthase: Plut_0281.
* L-Serine => L-Cysteine. L-Serine + Hydrogen sulfide <=> L-Cysteine + H2O (R00891, EC 4.2.1.22). Catalysed by cystathionine beta-synthase: Plut_0281.
* L-Serine => Phosphatidylserine. CDP-diacylglycerol + L-Serine <=> CMP + Phosphatidylserine (R01800, EC 2.7.8.8). Catalysed by CDP-diacylglycerol---serine O-phosphatidyltransferase: Plut_1327.
* L-Serine => L-Tryptophan. L-Serine + Indoleglycerol phosphate <=> L-Tryptophan + D-Glyceraldehyde 3-phosphate + H2O (R02722, EC 4.2.1.20). Catalysed by tryptophan synthase alpha chain: Plut_0545; tryptophan synthase beta chain: Plut_0535; tryptophan synthase beta chain: Plut_1929.
* 2-Phospho-D-glycerate <=> 3-Phospho-D-glycerate (R01518, EC 5.4.2.11). Catalysed by 2,3-bisphosphoglycerate-dependent phosphoglycerate mutase: Plut_0501.

The pathway described above: Glycine, serine and threonine metabolism - Pelodictyon luteolum
KEGG pathway plt00260
Class: Metabolism > Amino acid metabolism

## Modules complete in this genome
* Threonine biosynthesis, aspartate => homoserine => threonine (M00018)
* Glycine cleavage system (M00621)
